EMBL GEMs Lentibacillus persicus DSM 22530: Reactions with no subsystem
Organism: Lentibacillus persicus DSM 22530
23 reactions and 19 genes.

reaction | equation | compartment | EC | gene rule | PMID
ALCD3: Alcohol dehydrogenase (propanol) | Nicotinamide adenine dinucleotide + 1-Propanol ⇌ H+ + Nicotinamide adenine dinucleotide - reduced + Propanal | cytosol | 1.1.1.202 | WP_090080329.1 | -
ALCD4y: Alcohol dehydrogenase (butanol) NADP depnedent | Nicotinamide adenine dinucleotide phosphate + Butanol → Butanal + H+ + Nicotinamide adenine dinucleotide phosphate - reduced | cytosol | 1.1.1, 1.1.1.-, 1.1.1.1 | WP_090080329.1 | -
CYSTAi: Cysteine transaminase irreversible | L-Glutamate + Mercaptopyruvate → 2-Oxoglutarate + L-Cysteine | cytosol | 2.6.1.3 | - | -
CYSLY3: Cysteine lyase (nadph) | L-Cysteine + H+ + Nicotinamide adenine dinucleotide phosphate - reduced → L-Alanine + Hydrogen sulfide + Nicotinamide adenine dinucleotide phosphate | cytosol | - | WP_090082869.1 | -
Growth: Biomass reaction | 0.000215957 10-Formyltetrahydrofolate + 0.497466 L-Alanine + 0.000215957 S-Adenosyl-L-methionine + 0.286451 L-Arginine + 0.233442 L-Asparagine + 0.233442 L-Aspartate + 52.4155 ATP + 0.00504062 Calcium + 0.00504062 Chloride + 0.000557809 Coenzyme A + 9.68419e-05 Co2+ + 0.129292 CTP + 0.000686609 Cu2+ + 0.0886878 L-Cysteine + 0.0253397 DATP + 0.0261638 DCTP + 0.0261638 DGTP + 0.0253397 DTTP + 0.000215957 Flavin adenine dinucleotide oxidized + 0.00650293 Fe2+ + 0.00756142 Fe3+ + 0.254849 L-Glutamine + 0.254849 L-Glutamate + 0.59329 Glycine + 0.208303 GTP + 47.0666 H2O + 0.0917461 L-Histidine + 0.281354 L-Isoleucine + 0.189029 Potassium + 0.436303 L-Leucine + 0.332324 L-Lysine + 0.148832 L-Methionine + 0.00840103 Magnesium + 0.000215957 5,10-Methylenetetrahydrofolate + 0.000669178 Mn2+ + 9.68419e-05 Menaquinol 8 + 0.00177318 Nicotinamide adenine dinucleotide + 0.000432883 Nicotinamide adenine dinucleotide phosphate + 0.179414 L-Phenylalanine + 0.214074 L-Proline + 0.000215957 Pyridoxal 5'-phosphate + 0.000215957 Riboflavin + 0.208977 L-Serine + 0.004201 Sulfate + 0.000215957 5,6,7,8-Tetrahydrofolate + 0.000215957 Thiamine diphosphate + 0.245675 L-Threonine + 0.0550478 L-Tryptophan + 0.133541 L-Tyrosine + 0.0968419 Undecaprenyl-diphospho-N-acetylmuramoyl-(N-acetylglucosamine)-L-ala-D-glu-meso-2,6-diaminopimeloyl-D-ala-D-ala + 0.139553 UTP + 0.409798 L-Valine + 0.000330231 Zinc → 52.2462 ADP + 52.2462 H+ + 52.242 Phosphate + 0.749462 Diphosphate | cytosol | - | - | -
SCYSSL_1: SCYSSL | 2 Reduced glutathione + S-Sulfo-L-cysteine ⇌ L-Cysteine + Oxidized glutathione + H+ + Sulfite | cytosol | - | - | -
SHSL1_1: O succinylhomoserine lyase  L cysteine | L-Cysteine + O-Succinyl-L-homoserine → H+ + Succinate + L Cystathionine | cytosol | - | WP_090086299.1 | -
CYSTGL_1: Cystathionine g lyase | H2O + L Cystathionine → 2-Oxobutanoate + L-Cysteine + Ammonium | cytosol | - | - | -
ECOAH5_2: 3 hydroxyacyl CoA dehydratase  3 hydroxydodecanoyl CoA | (S)-3-Hydroxydodecanoyl-CoA ⇌ H2O + Trans Dodec 2 enoyl CoA | cytosol | - | WP_090081660.1 or WP_090083260.1 | -
FLDO: NAD(P)H-flavin oxidoreductase | Reduced FMN + Nicotinamide adenine dinucleotide phosphate → FMN + H+ + Nicotinamide adenine dinucleotide phosphate - reduced | cytosol | 1.5.1.39 | WP_090086288.1 | -
GTHPe_1: Glutathione peroxidase | Oxidized glutathione + 2 H2O ⇌ 2 Reduced glutathione + Hydrogen peroxide | extracellular space | - | WP_090087818.1 | -
HACD1_2: 3 hydroxyacyl CoA dehydrogenase  acetoacetyl CoA | Acetoacetyl-CoA + H+ + Nicotinamide adenine dinucleotide - reduced ⇌ Nicotinamide adenine dinucleotide + S 3 Hydroxybutyryl CoA | cytosol | - | WP_090084806.1 or WP_090085625.1 | -
ECOAH1_2: 3 hydroxyacyl CoA dehydratase  3 hydroxybutanoyl CoA | S 3 Hydroxybutyryl CoA ⇌ Crotonoyl-CoA + H2O | cytosol | - | WP_090081660.1 or WP_090083260.1 | -
HMGCOASi: Hydroxymethylglutaryl CoA synthase (ir) | Acetoacetyl-CoA + Acetyl-CoA + H2O → Coenzyme A + H+ + Hydroxymethylglutaryl CoA | cytosol | 2.3.3.10 | WP_090080004.1 | -
HMGCOARi: Hydroxymethylglutaryl CoA reductase (ir) | 2 H+ + 2 Nicotinamide adenine dinucleotide phosphate - reduced + Hydroxymethylglutaryl CoA → Coenzyme A + 2 Nicotinamide adenine dinucleotide phosphate + R Mevalonate | cytosol | 1.1.1.34 | WP_090086245.1 | -
ICH: IMP cyclohydrolase | 5-Formamido-1-(5-phospho-D-ribosyl)imidazole-4-carboxamide → H2O + IMP | cytosol | 3.5.4.10 | WP_090086659.1 | -
KARA1i: Acetohydroxy acid isomeroreductase | (S)-2-Acetolactate + H+ + Nicotinamide adenine dinucleotide phosphate - reduced → (R)-2,3-Dihydroxy-3-methylbutanoate + Nicotinamide adenine dinucleotide phosphate | cytosol | 1.1.1.86 | WP_090086318.1 | -
MMSAD1_1: Methylmalonate semialdehyde dehydrogenase | Coenzyme A + Nicotinamide adenine dinucleotide + 2R 2 Methyl 3 oxopropanoate → CO2 + Nicotinamide adenine dinucleotide - reduced + Propanoyl-CoA | cytosol | - | WP_090087450.1 | -
NCTPPRT: Nicotinate phosphoribosyltransferase | Nicotinate D-ribonucleotide + Diphosphate ⇌ H+ + Nicotinate + 5-Phospho-alpha-D-ribose 1-diphosphate | cytosol | - | WP_090084916.1 | -
OP4ENH3 | H2O + 2-Oxopent-4-enoate → 4-Hydroxy-2-oxopentanoate | cytosol | 4.2.1.80 | WP_090087172.1 | -
HOPNTAL3 | 4-Hydroxy-2-oxopentanoate → Acetaldehyde + Pyruvate | cytosol | 4.1.3.39 | WP_090087176.1 | -
PGK_1: Phosphoglycerate kinase | 3-Phospho-D-glyceroyl phosphate + ADP ⇌ 3-Phospho-D-glycerate + ATP | cytosol | - | WP_090084870.1 | -
PGM_1: Phosphoglycerate mutase | 3-Phospho-D-glycerate ⇌ D-Glycerate 2-phosphate | cytosol | 5.4.2.12 | WP_090084866.1 | -